A KEGG organism pathway
Organism: Mycobacterium kubicae (Prokaryotes > Bacteria > Actinomycetota > Mycobacterium)
Genes are placed on KEGG's reference pathway by orthology. The organism may not use every step.

## Reactions
- 2-Hydroxy-2,4-pentadienoate => 4-Hydroxy-2-oxopentanoate. 2-Hydroxy-2,4-pentadienoate + H2O <=> 4-Hydroxy-2-oxopentanoate (R02601, EC 4.2.1.80). Catalysed by 2-keto-4-pentenoate hydratase: I2456_25505.
- 4-Hydroxy-2-oxopentanoate => Pyruvate + Acetaldehyde. Acetaldehyde + Pyruvate <=> 4-Hydroxy-2-oxopentanoate (R00750, EC 4.1.3.39). Catalysed by 4-hydroxy 2-oxovalerate aldolase: dmpG (I2456_25495).
- Acetaldehyde <=> Acetyl-CoA. Acetaldehyde + CoA + NAD+ <=> Acetyl-CoA + NADH + H+ (R00228, EC 1.2.1.10). Catalysed by acetaldehyde dehydrogenase: I2456_25500.

Name of this pathway: Xylene degradation - Mycobacterium kubicae
KEGG pathway mku00622
Class: Metabolism > Xenobiotics biodegradation and metabolism
